External stimuli response
Arabidopsis thaliana, MapMan bin assignment (PLAZA 5.0)

Identifier: 26
Child terms with annotated genes: External stimuli response > light (61); External stimuli response > symbiont (17); External stimuli response > virus (18); External stimuli response > multi-stress (1); External stimuli response > carbon dioxide (4); External stimuli response > gravity (17); External stimuli response > temperature (25); External stimuli response > drought (2); External stimuli response > salinity (14); External stimuli response > toxic compounds (20); External stimuli response > damage (10); External stimuli response > pathogen (205)

External stimuli response > light (61):
AFR AT1G10120 AT1G18810 AT1G30090 AT1G68920 AT2G42300 AT3G07340 AT3G23690 AT3G44450 AT3G52740 AT3G57800 AT4G14480 AT5G48560 AT5G50915 AT5G62610 BEE1 BEE2 BEE3 BPEp CES CIB1 CIB5 COP1 CRY1 CRY2
CRY3 EID1 FAR1 FHL FHY1 FHY3 FKF1 GI GIL1 HBI1 HY5 HYH LKP2 PHOT1 PHOT2 PHYA PHYB PHYC PHYD PHYE PIF3 PIF4 PIL5 PIL6 PKS1
PKS2 PKS4 PLPB RPT2 RUP1 RUP2 SPA1 SPA2 SPA4 UVR8 ZTL

External stimuli response > symbiont (17):
AT1G20640, AT1G64530, AT1G76350, AT2G17150, AT2G43500, AT3G13840, AT3G59580, AT4G08250, AT4G35270, AT4G38340, AT5G02940, AT5G43745, AT5G49960, LYK4, LYK5, NLP7, RAP2.11

External stimuli response > virus (18):
ARLA1A, ARLA1B, ARLA1C, ARLA1D, AT5G42950, BTR1L, HWI1, PDLP2, PDLP3, PDLP4, PDLP6, PDLP7, PDLP8, THH1, TOM1, TOM2A, TOM2B, TOM3

External stimuli response > multi-stress (1):
- TSPO (TSPO(outer membrane tryptophan-rich sensory protein)-like protein)

External stimuli response > carbon dioxide (4):
- AT3G01490 (Protein kinase superfamily protein)
- AT4G22790 (MATE efflux family protein)
- HT1 (Protein kinase superfamily protein)
- OST1 (Protein kinase superfamily protein)

External stimuli response > gravity (17):
ARG1, ARL1, ARL2, AT1G17400, AT1G19115, AT1G72490, AT3G27025, AT5G14090, AT5G42140, AT5G49665, EDA40, PRAF1, SCR, SGR9, SHR, WAVH1, WAVH2

External stimuli response > temperature (25):
CBF4 GTG2 HSFA1D GRP2B HSF3 PHYB PTAC12 GRP2 CBF2 CBF1 PHYD AT1G16670 CLPB4 SCRM2 HSF1 AT4G13550 CLPB3 CSDP1 HSP101 ICE1 GTG1 DND1 HSFA1E DREB1A CSP3

External stimuli response > drought (2):
SKB1, CaS

External stimuli response > salinity (14):
- CBL10 (calcineurin B-like protein 10)
- CIPK8 (CBL-interacting protein kinase 8)
- GAI (GRAS family transcription factor family protein)
- NHX8 (Na+/H+ exchanger 8)
- RGA1 (GRAS family transcription factor family protein)
- RGL1 (RGA-like 1)
- RGL2 (RGA-like 2)
- RGL3 (RGA-like protein 3)
- SOS1 (sodium proton exchanger, putative (NHX7) (SOS1))
- SOS2 (Protein kinase superfamily protein)
- SOS3 (Calcium-binding EF-hand family protein)
- SOS4 (pfkB-like carbohydrate kinase family protein)
- SOS5 (Fasciclin-like arabinogalactan family protein)
- XERICO (RING/U-box superfamily protein)

External stimuli response > toxic compounds (20):
ABCC1, ABCC11, ABCC12, ABCC2, AT2G17850, AT2G21045, AtMT4a, AtMT4b, CAD1, CDC25, GSTL1, GSTL2, GSTL3, MT2A, MT2B, MT3, PCS2, SEN1, STR16, STR18

External stimuli response > damage (10):
AT5G09976 AT5G64880 PEPR1 PEPR2 PROPEP1 PROPEP2 PROPEP3 PROPEP4 PROPEP5 PROPEP6

External stimuli response > pathogen (205):
PDF1.2, AT1G63740, NDR1, BAK1, LYM2, PDF2.5, RPS6, AT1G31540, AT4G19510, LCR68, LCR17, PDF1.2c, LCR31, LCR55, AT2G03300, ADR1, SNI1, FLS2, PAD4, AT5G17970, CBP60G, AT3G04220, ADR1-L2, AT1G72900, AT1G74360,
LCR59, WRR4, AT5G57580, LCR56, LCR4, AT4G22305, AT5G41550, PDF2.1, AT5G46510, SOBER1, LCR69, LCR13, LCR75, LCR23, AT2G39110, LCR29, AT5G38344, SERK5, LCR22, AT4G12010, RPP5, LCR14, LCR52, AT5G45060, PBL1,
SIB1, AT4G08450, LCR76, AT4G09430, AHBP-1B, LCR58, AT1G63750, AT2G03030, AT1G72910, AT1G27180, AT5G52810, SERK1, RPP1, AT4G26120, AT1G66090, LCR80, LCR42, LCR19, ADR1-L1, AT4G11170, AT4G16960, AT5G35580, AT1G57850, AT5G41540, PDF1.3,
AT4G16940, AT3G09830, NPR1, AT2G24300, BIK1, LCR10, LCR67, AT5G58120, RPM1, RLM3, AT2G14080, AT5G62570, PGIP1, AT1G63860, AT1G72860, AT1G63730, AT1G14755, AT2G18750, PDF1.5, SERK2, PBS1, CERK1, AT5G46490, AT1G72950, AT1G56540,
LCR26, AT5G66910, LCR72, PAN, AT4G04110, AT1G09665, RIPK, LCR41, FLR1, LCR57, LCR66, AT1G17615, LCR25, AT4G25800, LCR37, AT1G63870, AT5G36930, AT1G57630, AT1G57830, AT3G44670, CDL1, AT3G44400, AT5G46450, SIB2, AT5G51630,
AT1G72940, AT3G20610, AT4G14370, SARD1, WRKY33, AT5G46270, PDF1.2b, SNC1, OBF5, BSK1, TGA6, AT2G28940, LCR28, FMO1, SERK4, AT4G23515, AT1G57670, PK1B, AT5G45220, AT5G38850, AT4G19520, AT5G41750, AT5G66890, AT2G16870, AT5G22690,
AT5G18350, AT5G18370, AT5G66900, AT5G18360, AT1G63880, AT5G45200, AT5G49140, EDS1, LYK2, AT5G46260, AT4G31000, AT3G04210, APK1A, LCR53, LCR2, AT5G03320, AT2G24580, LCR40, AT1G69550, LCR16, AT2G20142, AT3G20590, TAO1, AT1G27170, NAK,
PBS2, ALD1, PGIP2, SAG101, AT3G48080, LCR38, AT1G72840, RLM1, LCR32, AT5G11250, LCR21, PDF1.4, LCR5, AT1G56520, TIR, AT1G60320, ABCF4, AT5G46520, AT5G18610, AT5G17680, LCR39, ADR1-L3, RPP4, LCR12, AT4G16920,
RIN4, AT4G16900, AT3G44630, AT1G72920, LCR73
